Mitochondrial pyruvate metabolism

Organism: Fraxinus excelsior (European ash)
Source: Plant Reactome R-FEX-1119351; GO: pyruvate catabolic process (GO:0042867)

Inferred computationally, by protein orthology, from the curated rice pathway; names of forms and residue numbers follow that pathway's proteins.

Part of: Generation of precursor metabolites and energy

Steps:

Reaction 1: pyruvate + CoA-SH + NAD+ => acetyl-CoA + CO2 + NADH + H+
Inputs: PYR + CoA-SH + NAD+
Outputs: Ac-CoA + CO2 + NADH + H+
Compartment: mitochondrial matrix
Catalyst: PDH complex, obsolete pyruvate dehydrogenase activity
Where:
  PYR = pyruvate
  CoA-SH = coenzyme A(4-)
  Ac-CoA = acetyl-CoA(4-)
  PDH complex = complex of 12 LPD E3:FAD complex, 20 PDH E1 heterotetramer, 20 PDH E2 trimer
  LPD E3:FAD complex = complex of FAD, LPDE3
  LPDE3 = any of Homologues of LPDE3-1 (LOC_OS01G22520.1), LPDE3-2 (LOC_OS05G06750.1) (FRAEX38873_v2_000163710)
  Homologues of LPDE3-1 (LOC_OS01G22520.1) = any of LPDE3-1 (LOC_OS01G22520.1) (FRAEX38873_v2_000040310), LPDE3-1 (LOC_OS01G22520.1) (FRAEX38873_v2_000163710), LPDE3-1 (LOC_OS01G22520.1) (FRAEX38873_v2_000142250), LPDE3-1 (LOC_OS01G22520.1) (FRAEX38873_v2_000163700)
  PDH E1 heterotetramer = complex of 2 Ghost homologue of PDHE1A, 2 Ghost homologue of PDHE1B, 2 FAD
  PDH E2 trimer = complex of 3 Ghost homologue of PDHE2
Leads on, in another pathway, to: oxaloacetate + acetyl-CoA + H2O => citrate + CoA-SH (in TCA cycle (plant))

Participating genes (4): FRAEX38873_v2_000040310, FRAEX38873_v2_000142250, FRAEX38873_v2_000163700, FRAEX38873_v2_000163710